Organism: Paenibacillus lactis 154
Category: Metabolite Pathway / Metabolic
Propagated by homology from SMP0001904

## Summary
The pathway starts with trans-cinnamate interacting with a hydrogen ion, an oxygen molecule, and a NADH through a cinnamate dioxygenase resulting in a NAD and a cis-3-(3-Carboxyethenyl)-3,5-cyclohexadiene-1,2-diol which then interact together through a 2,3-dihydroxy-2,3-dihydrophenylpropionate dehydrogenase resulting in the release of a hydrogen ion, an NADH molecule and a 2,3 dihydroxy-trans-cinnamate. The second way by which the 2,3 dihydroxy-trans-cinnamate is acquired is through a 3-hydroxy-trans-cinnamate interacting with a hydrogen ion, a NADH and an oxygen molecule through a 3-(3-hydroxyphenyl)propionate 2-hydroxylase resulting in the release of a NAD molecule, a water molecule and a 2,3-dihydroxy-trans-cinnamate. The compound 2,3 dihydroxy-trans-cinnamate then interacts with an oxygen molecule through a 2,3-dihydroxyphenylpropionate 1,2-dioxygenase resulting in a hydrogen ion and a 2-hydroxy-6-oxonona-2,4,7-triene-1,9-dioate. The latter compound then interacts with a water molecule through a 2-hydroxy-6-oxononatrienedioate hydrolase resulting in a release of a hydrogen ion, a fumarate molecule and (2Z)-2-hydroxypenta-2,4-dienoate. The latter compound reacts spontaneously to isomerize into a 2-oxopent-4-enoate. This compound is then hydrated through a 2-oxopent-4-enoate hydratase resulting in a 4-hydroxy-2-oxopentanoate. This compound then interacts with a 4-hydroxy-2-ketovalerate aldolase resulting in the release of a pyruvate, and an acetaldehyde. The acetaldehyde then interacts with a coenzyme A and a NAD molecule through a acetaldehyde dehydrogenase resulting in a hydrogen ion, a NADH and an acetyl-coa which can be incorporated into the TCA cycle

## Proteins
Oxidoreductase; Short-chain dehydrogenase/reductase; N-acetyl-gamma-glutamyl-phosphate reductase; FAD-binding monooxygenase

## Genes in the diagram
PaelaDRAFT_5006, PaelaDRAFT_1151, PaelaDRAFT_1791, PaelaDRAFT_5927, PaelaDRAFT_1182, PaelaDRAFT_4502, PaelaDRAFT_4143, PaelaDRAFT_0076, argC, PaelaDRAFT_0378

## Compounds and other labels in the diagram
(2Z)-2-hydroxypenta-2,4-dienoate; 2-Hydroxy-2,4-pentadienoate; 2-Hydroxy-3-(4-hydroxyphenyl)propenoic acid; 2-Hydroxy-6-ketononadienedicarboxylate; 2-Hydroxy-6-ketononatrienedioate; 2-oxopent-4-enoate; 3-(2,3-dihydroxyphenyl)propanoate; 3-(3-Hydroxyphenyl)propanoic acid; 4-hydroxy-2-oxopentanoate; Acetaldehyde; Acetyl-CoA; cis-3-(3-Carboxyethenyl)-3,5-cyclohexadiene-1,2-diol; Coenzyme A; Fumaric acid; Hydrogen Ion; m-Coumaric acid; NAD; NADH; NAD  H+; Oxygen; Phosphonate; Protein; Pyruvate; Pyruvic acid; Succinic acid; trans-Cinnamic acid; Water

## Reactions among these elements
1. (2Z)-2-hydroxypenta-2,4-dienoate => 2-oxopent-4-enoate
2. 2-Hydroxy-2,4-pentadienoate => 2-oxopent-4-enoate

Pathway: 2-Oxopent-4-enoate Metabolism (SMP0467017, PW486609)